Organism: Erigeron canadensis
Source: MapMan bin assignment (PLAZA 5.0)

Isopentenyl phosphate kinase (1):
ECA233G1809

Mono-/sesquiterpene-/diterpene synthase (47):
ECA247G0402, ECA248G3085, ECA232G4229, ECA238G0580, ECA247G4049, ECA233G4220, ECA248G1082, ECA246G1187, ECA233G2239, ECA232G1874, ECA247G1270, ECA246G1234, ECA233G1866, ECA236G4544, ECA233G4063, ECA247G2800, ECA233G0389, ECA233G5015, ECA233G1247, ECA240G0799, ECA240G0227, ECA236G2751, ECA238G3564, ECA234G0494, ECA247G3502,
ECA247G3548, ECA246G2152, ECA240G3913, ECA232G3664, ECA247G1993, ECA247G2726, ECA238G1886, ECA247G2379, ECA238G0073, ECA236G2743, ECA234G0280, ECA238G0341, ECA233G2440, ECA234G0692, ECA233G5293, ECA247G0261, ECA233G1828, ECA247G0877, ECA247G2773, ECA248G3558, ECA248G2497, ECA248G1738

Triterpenoid synthase (12):
ECA248G1153, ECA248G0479, ECA234G1427, ECA232G3294, ECA240G0559, ECA234G1121, ECA247G1631, ECA236G1736, ECA248G3681, ECA236G0186, ECA236G2534, ECA246G5215

MapMan bin: Secondary metabolism > terpenoids > terpene biosynthesis
Identifier: 9.1.4
Parent bin: Secondary metabolism > terpenoids
Child terms with annotated genes: Secondary metabolism > terpenoids > terpene biosynthesis > isopentenyl phosphate kinase (1); Secondary metabolism > terpenoids > terpene biosynthesis > mono-/sesquiterpene-/diterpene synthase (47); Secondary metabolism > terpenoids > terpene biosynthesis > triterpenoid synthase (12)
